Organism: Enterovibrio coralii. Proteins placed by automatic annotation (unreviewed entries).

Member: glycerol-3-phosphate dehydrogenase [NAD(P)(+)] (EC 1.1.1.94); glycerol-3-phosphate dehydrogenase (NAD(+)) (EC 1.1.1.8). Genes: gpsA (ATN88_14845, A0A135IBB3)
  sn-glycerol 3-phosphate + NAD(+) = dihydroxyacetone phosphate + NADH + H(+) [RHEA:11092]
  sn-glycerol 3-phosphate + NADP(+) = dihydroxyacetone phosphate + NADPH + H(+) [RHEA:11096]

Pathway: glycerophospholipid metabolism (membrane lipid metabolism) in Enterovibrio coralii.
